Urea cycle in Bacteroides barnesiae DSM 18169 JCM 13652
Subsystem of AGORA2 Bacteroides barnesiae DSM 18169 JCM 13652, a genome-scale metabolic model of Bacteroides barnesiae DSM 18169 JCM 13652, version 2.01. It holds 5 reactions and 4 genes.

reaction | equation | compartment | EC | gene rule | PMID
ACODAr: Acetylornithine deacetylase, reversible | N(2)-acetyl-L-ornithine + H2O ⇌ Acetate + Ornithine | cytosol | 3.5.1.14, 3.5.1.16 | C510_RS0113035 | -
OCBT: ornithine carbamoyltransferase | Carbamoyl phosphate + Ornithine ⇌ L-citrulline + H+ + phosphate | cytosol | 2.1.3.3 | C510_RS0112545 | -
AGPR: N-acetyl-g-glutamyl-phosphate reductase | 2-acetamido-5-oxopentanoate + NADP+ + phosphate ⇌ N-acetyl-L-gamma-glutamyl phosphate(3-) + H+ + NADPH | cytosol | 1.2.1.38 | argC | -
ARGN: Arginase | L-arginine + H2O → Ornithine + Urea | cytosol | 3.5.3.1 | C510_RS0102440 | -
G5SADs: L-Glutamate 5-Semialdehyde Dehydratase (Spontaneous) | L-Glutamate 5-semialdehyde → 1-Pyrroline-5-carboxylate + H2O + H+ | cytosol | - | - | -